Nucleotide excision repair - Borreliella carolinensis
KEGG pathway bcaz03420
Organism: Borreliella carolinensis (Prokaryotes > Bacteria > Spirochaetota > Borreliella)
Derived from the reference map by orthology, which does not show that the pathway is active here.
Class: Genetic Information Processing > Replication and repair

Genes
  mfd (QIA18_03430): transcription-repair coupling factor [K03723; EC 5.6.2.4]
  uvrA (QIA18_04520): excinuclease ABC subunit UvrA [K03701]
  uvrB (QIA18_04515): excinuclease ABC subunit UvrB [K03702]
  uvrC (QIA18_02575): excinuclease ABC subunit UvrC [K03703]
  QIA18_02000: ATP-dependent helicase [K03657; EC 5.6.2.4]
  QIA18_03325: ATP-dependent helicase [K03657; EC 5.6.2.4]
  polA (QIA18_03025): DNA polymerase I [K02335; EC 2.7.7.7]
  ligA (QIA18_03045): NAD-dependent DNA ligase LigA [K01972; EC 6.5.1.2]
